Phenylacetate degradation in Phaeobacter porticola

Class: Aromatic compound metabolism. Proteins placed by automatic annotation (unreviewed entries).

Member: phenylacetate--CoA ligase (EC 6.2.1.30). Genes: paaK1 (PhaeoP97_02624, A0A1L3I7D7)
  2-phenylacetate + ATP + CoA = phenylacetyl-CoA + AMP + diphosphate [RHEA:20956]
